Butanoate metabolism - Dermabacter jinjuensis
KEGG pathway djj00650
Organism: Dermabacter jinjuensis (Prokaryotes > Bacteria > Actinomycetota > Dermabacter)
The steps and any description are KEGG's general ones. This genome's genes are matched to them by orthology.
Class: Metabolism > Carbohydrate metabolism

Reactions
Acetoacetyl-CoA + Acetyl-CoA => (S)-3-Hydroxy-3-methylglutaryl-CoA. (S)-3-Hydroxy-3-methylglutaryl-CoA + CoA <=> Acetyl-CoA + H2O + Acetoacetyl-CoA (R01978, EC 2.3.3.10). Catalysed by hydroxymethylglutaryl-CoA synthase: COP05_04540.
Pyruvate => Acetyl-CoA. Acetyl-CoA + Formate <=> CoA + Pyruvate (R00212, EC 2.3.1.54). Catalysed by formate C-acetyltransferase: COP05_07990.
Pyruvate => (S)-2-Acetolactate. (S)-2-Acetolactate + CO2 <=> 2 Pyruvate (R00226, EC 2.2.1.6). Catalysed by acetolactate synthase I/II/III large subunit: COP05_04440; acetolactate synthase I/III small subunit: COP05_04445.
Butanal => Butanoyl-CoA. Butanal + CoA + NAD+ <=> Butanoyl-CoA + NADH + H+ (R01172, EC 1.2.1.10). Catalysed by acetaldehyde dehydrogenase / alcohol dehydrogenase: COP05_08290.
